Hormone signaling - Biomphalaria glabrata (bloodfluke planorb)
KEGG pathway bgt04081
Organism: Biomphalaria glabrata (bloodfluke planorb) (Eukaryotes > Animals > other Protostomes > Mollusks)
Genes are placed on KEGG's reference pathway by orthology. The organism may not use every step.
Only part of this genome's gene assignments is listed here.
Class: Environmental Information Processing > Signaling molecules and interaction

Interactions and regulation (reference wiring, genes placed by orthology):
  106060847 [TRHR] activates 106053352 [GNAQ]/106079215 [GNB1]/106074051 [GNB5].
  106053352 [GNAQ]/106079215 [GNB1]/106074051 [GNB5] activates 106058385 [PLCB]/106069940 [PLCB].
  Urodilatin activates 106058257 [NPR3] and 106052800 [NPR1] group (106052800 [NPR1], 106060921 [NPR1], 106060958 [NPR1], 106061632 [NPR1], 106067685 [NPR1], 106069564 [NPR1], 106071376 [NPR1]).
  106052800 [NPR1] group activates 3',5'-Cyclic GMP.
  3',5'-Cyclic GMP activates 106065352 [PRKG1]/106067606 [PRKG2].
  106058257 [NPR3] activates 106070347 [GNAI] group (106070347 [GNAI], 106064301 [GNAO], 106072377 [GNAO], 106073354 [GNAO], 106079215 [GNB1], 106074051 [GNB5]).
  106070347 [GNAI] group inhibits 106067245 [ADCY1] group (106067245 [ADCY1], 106067294 [ADCY2], 106067539 [ADCY3], 106061562 [ADCY5], 106058937 [ADCY9]).
  106067245 [ADCY1] group activates 3',5'-Cyclic AMP.
  3',5'-Cyclic AMP activates 106059263 [PKA]/106064116 [PKA].
  106053073 [GNRHR] group (106053073 [GNRHR], 106059505 [GNRHR], 106061358 [GNRHR], 106067656 [GNRHR], 106073401 [GNRHR], 106074986 [GNRHR], 106076309 [GNRHR]) activates 106053352 [GNAQ]/106079215 [GNB1]/106074051 [GNB5] and 106078284 [GNAS]/106079215 [GNB1]/106074051 [GNB5].
  106078284 [GNAS]/106079215 [GNB1]/106074051 [GNB5] activates 106067245 [ADCY1] group.
  106050310 [CRHR1]/106051400 [CRHR2] activates 106053352 [GNAQ]/106079215 [GNB1]/106074051 [GNB5], 106070347 [GNAI] group and 106078284 [GNAS]/106079215 [GNB1]/106074051 [GNB5].
  L-Noradrenaline/L-Adrenaline activates 106050306 [ADRA1A]/106079960 [ADRA1B], 106059078 [ADRA2B]/106069032 [ADRA2B]/106080137 [ADRA2B] and 106071289 [ADRB2]/106078810 [ADRB2].
  106071289 [ADRB2]/106078810 [ADRB2] activates 106078284 [GNAS]/106079215 [GNB1]/106074051 [GNB5] and 106070347 [GNAI] group.
  106059078 [ADRA2B]/106069032 [ADRA2B]/106080137 [ADRA2B] activates 106070347 [GNAI] group.
  106050306 [ADRA1A]/106079960 [ADRA1B] activates 106053352 [GNAQ]/106079215 [GNB1]/106074051 [GNB5].
  106066187 [NPR2]/106067796 [NPR2]/106079815 [NPR2] activates 3',5'-Cyclic GMP.
  106069031 [HCRTR2]/106073647 [HCRTR2] activates 106053352 [GNAQ]/106079215 [GNB1]/106074051 [GNB5] and 106078284 [GNAS]/106079215 [GNB1]/106074051 [GNB5].
  Dopamine activates 106065910 [DRD1], 106067324 [DRD2]/106057075 [DRD3] and the complex of 106065910 [DRD1] + 106067324 [DRD2].
  106067324 [DRD2]/106057075 [DRD3] activates 106070347 [GNAI] group.
  106065910 [DRD1] activates 106078284 [GNAS]/106079215 [GNB1]/106074051 [GNB5].
  106065910 [DRD1] activates 106053352 [GNAQ]/106079215 [GNB1]/106074051 [GNB5].
  106065910 [DRD1] binds 106067324 [DRD2].
  106050217 [OXTR] activates 106053352 [GNAQ]/106079215 [GNB1]/106074051 [GNB5].
  106069198 [AVPR1A] activates 106078284 [GNAS]/106079215 [GNB1]/106074051 [GNB5].
  106056314 [TSHR] activates 106078284 [GNAS]/106079215 [GNB1]/106074051 [GNB5] and 106053352 [GNAQ]/106079215 [GNB1]/106074051 [GNB5].
  3',5'-Cyclic AMP activates 106074727 [RAPGEF4].
  106064180 [GIPR] activates 106078284 [GNAS]/106079215 [GNB1]/106074051 [GNB5].
  106078602 [GNA12]/106079215 [GNB1]/106074051 [GNB5] activates 106064069 [RHOA] group (106064069 [RHOA], 106077072 [RHOA], 106077894 [RHOA], 106077895 [RHOA], 106077971 [RHOA]).
  106064278 [VIPR1] activates 106078284 [GNAS]/106079215 [GNB1]/106074051 [GNB5], 106070347 [GNAI] group and 106053352 [GNAQ]/106079215 [GNB1]/106074051 [GNB5].
  Estradiol-17beta activates 106078160 [ESR1].
  106078160 [ESR1] activates 106064370 [SRC].
  106064370 [SRC] activates 106067597 [PIK3CA_B_D]/106075289 [PIK3CA_B_D]/106064965 [PIK3R1_2_3].
  106074292 [SMAD1] activates 106053711 [SMAD4].
  106054276 [PTH1R]/106059561 [PTH1R] activates 106053352 [GNAQ]/106079215 [GNB1]/106074051 [GNB5] and 106078284 [GNAS]/106079215 [GNB1]/106074051 [GNB5].
  106052686 [ADIPOR] activates 106051390 [APPL1].
  106051390 [APPL1] activates 106060824 [STK11].

Genes:
  106067597: phosphatidylinositol-4,5-bisphosphate 3-kinase catalytic subunit alpha/beta/delta [K00922; EC 2.7.1.153]
  106075289: phosphatidylinositol-4,5-bisphosphate 3-kinase catalytic subunit alpha/beta/delta [K00922; EC 2.7.1.153]
  106064965: phosphoinositide-3-kinase regulatory subunit alpha/beta/delta [K02649]
  106050306: adrenergic receptor alpha-1A [K04135]
  106079960: adrenergic receptor alpha-1B [K04136]
  106059078: probable G-protein coupled receptor No9 [K04139]
  106069032: uncharacterized protein LOC106069032 isoform X1 [K04139]
  106080137: orexin receptor type 2-like [K04139]
  106071289: neuromedin-K receptor-like [K04142]
  106078810: octopamine receptor beta-3R-like [K04142]
  106065910: dopamine receptor D1 [K04144]
  106067324: D(2) dopamine receptor A-like isoform X1 [K04145]
  106057075: dopamine receptor D3 [K04146]
  106069198: annetocin receptor-like [K04226]
  106050217: oxytocin receptor [K04229]
  106069031: melatonin receptor type 1B-B-like [K04239]
  106073647: neuropeptide Y receptor type 5-like [K04239]
  106056314: thyrotropin receptor [K04249]
  106053073: gonadotropin-releasing hormone II receptor-like [K04280]
  106059505: gonadotropin-releasing hormone receptor-like [K04280]
  106061358: gonadotropin-releasing hormone II receptor-like [K04280]
  106067656: gonadotropin-releasing hormone receptor-like [K04280]
  106073401: gonadotropin-releasing hormone II receptor-like [K04280]
  106074986: gonadotropin-releasing hormone receptor-like [K04280]
  106076309: uncharacterized protein LOC106076309 [K04280]
  106060847: thyrotropin-releasing hormone receptor [K04282]
  106059263: cAMP-dependent protein kinase catalytic subunit alpha isoform X1 [K04345; EC 2.7.11.11]
  106064116: spermatozoon-associated protein kinase-like [K04345; EC 2.7.11.11]
  106078602: guanine nucleotide-binding protein subunit alpha-12-like isoform X1 [K04346]
  106074727: Rap guanine nucleotide exchange factor 4 [K04351]
  106053711: mothers against decapentaplegic homolog 4 [K04501]
  106064069: ras-like GTP-binding protein Rho1 [K04513]
  106077072: ras-like GTP-binding protein rhoA [K04513]
  106077894: ras-like GTP-binding protein RHO [K04513]
  106077895: LOW QUALITY PROTEIN: ras-like GTP-binding protein RHO [K04513]
  106077971: ras-like GTP-binding protein Rho1 [K04513]
  106057571: insulin [K04526]
  106064301: guanine nucleotide-binding protein G(o) subunit alpha-like [K04534]
  106072377: guanine nucleotide-binding protein G(o) subunit alpha [K04534]
  106073354: guanine nucleotide-binding protein G(o) subunit alpha-like [K04534]
  106079215: guanine nucleotide-binding protein subunit beta [K04536]
  106074051: guanine nucleotide-binding protein subunit beta-5-like [K04539]
  106050310: corticotropin releasing hormone receptor 1 [K04578]
  106051400: corticotropin-releasing factor receptor 2-like [K04579]
  106064180: gastric inhibitory polypeptide receptor [K04580]
  106054276: parathyroid hormone/parathyroid hormone-related peptide receptor-like [K04585]
  106059561: parathyroid hormone/parathyroid hormone-related peptide receptor-like [K04585]
  106064278: vasoactive intestinal peptide receptor 1 [K04589]
  106070347: guanine nucleotide-binding protein G(i) subunit alpha [K04630]
  106078284: guanine nucleotide-binding protein G(s) subunit alpha [K04632]
  106053352: guanine nucleotide-binding protein G(q) subunit alpha [K04634]
  106078605: activin receptor type-1 [K04675; EC 2.7.11.30]
  106074292: mothers against decapentaplegic homolog 5-like [K04676]
  106054333: motilin receptor [K05266]
  106064370: tyrosine-protein kinase Src [K05704; EC 2.7.10.2]
  106058385: phosphatidylinositol phospholipase C, beta [K05858; EC 3.1.4.11]
  106069940: phosphatidylinositol phospholipase C, beta [K05858; EC 3.1.4.11]
  106052686: adiponectin receptor [K07297]
  106060824: serine/threonine-protein kinase 11 [K07298; EC 2.7.11.1]
  106065352: cGMP-dependent protein kinase 1 [K07376; EC 2.7.11.12]
  106067245: uncharacterized protein LOC106067245 isoform X1 [K08041; EC 4.6.1.1]
  106067294: adenylate cyclase type 2-like [K08042; EC 4.6.1.1]
  106067539: adenylate cyclase type 3-like [K08043; EC 4.6.1.1]
  106061562: adenylate cyclase type 5-like [K08045; EC 4.6.1.1]
  106058937: adenylate cyclase type 9-like isoform X1 [K08049; EC 4.6.1.1]
  106064755: monocarboxylate transporter 10-like isoform X1 [K08187]
  106067369: monocarboxylate transporter 10-like [K08187]
  106078160: estrogen receptor alpha [K08550]
  106051390: DCC-interacting protein 13 alpha [K08733]
  106065668: LOW QUALITY PROTEIN: signal transducer and activator of transcription 5B-like [K11224]
  106052800: atrial natriuretic peptide receptor 1-like [K12323; EC 4.6.1.2]
  106060921: atrial natriuretic peptide receptor 1-like [K12323; EC 4.6.1.2]
  106060958: atrial natriuretic peptide receptor 1-like isoform X1 [K12323; EC 4.6.1.2]
  106061632: uncharacterized protein LOC106061632 [K12323; EC 4.6.1.2]
  106067685: atrial natriuretic peptide receptor 1-like [K12323; EC 4.6.1.2]
  106069564: uncharacterized protein LOC106069564 [K12323; EC 4.6.1.2]
  106071376: atrial natriuretic peptide receptor 1-like [K12323; EC 4.6.1.2]
  106066187: atrial natriuretic peptide receptor 1-like [K12324; EC 4.6.1.2]
  106067796: atrial natriuretic peptide receptor 2-like [K12324; EC 4.6.1.2]
  106079815: receptor-type guanylate cyclase gcy-28-like [K12324; EC 4.6.1.2]
  106058257: atrial natriuretic peptide clearance receptor [K12325]
  106071866: bone morphogenetic protein receptor type-1B-like [K13578; EC 2.7.11.30]
  106052960: solute carrier family 40 member 1-like [K14685]
  106053919: solute carrier family 40 member 1-like isoform X1 [K14685]
  106079283: uncharacterized protein LOC106079283 [K14685]
  106070530: hephaestin-like protein 1 [K14735; EC 1.16.3.1]
  106067606: cGMP-dependent protein kinase 2 [K19477; EC 2.7.11.12]
